Protein modification > glycosylation > N-linked glycosylation > complex N-glycan maturation > class-II glucosidase II heterodimer
Lolium perenne, MapMan bin assignment (PLAZA 5.0)

Identifier: 18.1.1.6.2
Parent bin: Protein modification > glycosylation > N-linked glycosylation > complex N-glycan maturation
Child terms with annotated genes: Protein modification > glycosylation > N-linked glycosylation > complex N-glycan maturation > class-II glucosidase II heterodimer > subunit alpha (1); Protein modification > glycosylation > N-linked glycosylation > complex N-glycan maturation > class-II glucosidase II heterodimer > subunit beta (1)

Protein modification > glycosylation > N-linked glycosylation > complex N-glycan maturation > class-II glucosidase II heterodimer > subunit alpha (1):
- V3.Lp_chr4_0G29694

Protein modification > glycosylation > N-linked glycosylation > complex N-glycan maturation > class-II glucosidase II heterodimer > subunit beta (1):
V3.Lp_scaffold_1751G2
